Regulon: Thecc1EG030056 targets
Species: Theobroma cacao
Database: PlantRegMap
Method: promoter scan with the factor's binding motif, no further support

Genes with the motif in their promoter (448):
Thecc1EG041518, Thecc1EG012361, Thecc1EG042912, Thecc1EG033984, Thecc1EG010077, Thecc1EG013275, Thecc1EG021347, Thecc1EG012195, Thecc1EG041466, Thecc1EG019778, Thecc1EG032472, Thecc1EG018229, Thecc1EG008034, Thecc1EG009211, Thecc1EG006186, Thecc1EG001192, Thecc1EG027272, Thecc1EG025966, Thecc1EG019178, Thecc1EG019803, Thecc1EG025713, Thecc1EG000308, Thecc1EG024657, Thecc1EG041446, Thecc1EG041719,
Thecc1EG033351, Thecc1EG005537, Thecc1EG001899, Thecc1EG004716, Thecc1EG029664, Thecc1EG021372, Thecc1EG031698, Thecc1EG026669, Thecc1EG019513, Thecc1EG001680, Thecc1EG009955, Thecc1EG041480, Thecc1EG007917, Thecc1EG026656, Thecc1EG007704, Thecc1EG024957, Thecc1EG029655, Thecc1EG042453, Thecc1EG032605, Thecc1EG025928, Thecc1EG019682, Thecc1EG005262, Thecc1EG004543, Thecc1EG006675, Thecc1EG014438,
Thecc1EG034485, Thecc1EG019238, Thecc1EG001600, Thecc1EG030646, Thecc1EG031327, Thecc1EG006952, Thecc1EG043661, Thecc1EG021120, Thecc1EG004785, Thecc1EG027965, Thecc1EG002896, Thecc1EG042686, Thecc1EG015424, Thecc1EG045056, Thecc1EG016647, Thecc1EG041740, Thecc1EG006662, Thecc1EG000706, Thecc1EG006422, Thecc1EG013027, Thecc1EG007262, Thecc1EG025283, Thecc1EG017257, Thecc1EG039269, Thecc1EG043051,
Thecc1EG029430, Thecc1EG018531, Thecc1EG010683, Thecc1EG014845, Thecc1EG000671, Thecc1EG041611, Thecc1EG006022, Thecc1EG026754, Thecc1EG001174, Thecc1EG015842, Thecc1EG015874, Thecc1EG047056, Thecc1EG019695, Thecc1EG036874, Thecc1EG033153, Thecc1EG029909, Thecc1EG034366, Thecc1EG007183, Thecc1EG021259, Thecc1EG043418, Thecc1EG031184, Thecc1EG005563, Thecc1EG014639, Thecc1EG037048, Thecc1EG000047,
Thecc1EG020066, Thecc1EG024366, Thecc1EG000771, Thecc1EG021706, Thecc1EG044260, Thecc1EG031571, Thecc1EG000275, Thecc1EG001134, Thecc1EG007644, Thecc1EG001099, Thecc1EG004599, Thecc1EG031287, Thecc1EG034191, Thecc1EG037228, Thecc1EG022280, Thecc1EG026896, Thecc1EG046907, Thecc1EG000632, Thecc1EG037477, Thecc1EG019201, Thecc1EG043836, Thecc1EG020150, Thecc1EG011750, Thecc1EG042367, Thecc1EG001206,
Thecc1EG020674, Thecc1EG046884, Thecc1EG032838, Thecc1EG000237, Thecc1EG041093, Thecc1EG017618, Thecc1EG034755, Thecc1EG021647, Thecc1EG037547, Thecc1EG042973, Thecc1EG041507, Thecc1EG027155, Thecc1EG036806, Thecc1EG037870, Thecc1EG034346, Thecc1EG021122, Thecc1EG020704, Thecc1EG006876, Thecc1EG025754, Thecc1EG039595, Thecc1EG034033, Thecc1EG018487, Thecc1EG025721, Thecc1EG028633, Thecc1EG000510,
Thecc1EG026768, Thecc1EG034402, Thecc1EG002757, Thecc1EG042016, Thecc1EG033786, Thecc1EG029319, Thecc1EG013953, Thecc1EG037834, Thecc1EG042089, Thecc1EG011289, Thecc1EG000672, Thecc1EG014027, Thecc1EG039715, Thecc1EG007729, Thecc1EG015446, Thecc1EG041670, Thecc1EG005820, Thecc1EG019211, Thecc1EG036286, Thecc1EG015548, Thecc1EG032220, Thecc1EG029510, Thecc1EG026183, Thecc1EG028282, Thecc1EG016078,
Thecc1EG042937, Thecc1EG021550, Thecc1EG017603, Thecc1EG011727, Thecc1EG037235, Thecc1EG000478, Thecc1EG024960, Thecc1EG010486, Thecc1EG020999, Thecc1EG001642, Thecc1EG005515, Thecc1EG015347, Thecc1EG037508, Thecc1EG017904, Thecc1EG016550, Thecc1EG033866, Thecc1EG004592, Thecc1EG000726, Thecc1EG001795, Thecc1EG030375, Thecc1EG034939, Thecc1EG042090, Thecc1EG025684, Thecc1EG042055, Thecc1EG006185,
Thecc1EG016326, Thecc1EG021827, Thecc1EG011299, Thecc1EG041114, Thecc1EG004920, Thecc1EG041213, Thecc1EG021269, Thecc1EG040409, Thecc1EG016743, Thecc1EG019929, Thecc1EG041279, Thecc1EG029597, Thecc1EG030278, Thecc1EG042165, Thecc1EG019696, Thecc1EG005159, Thecc1EG042049, Thecc1EG040854, Thecc1EG015668, Thecc1EG026432, Thecc1EG024966, Thecc1EG037872, Thecc1EG037398, Thecc1EG026261, Thecc1EG021744,
Thecc1EG043753, Thecc1EG041783, Thecc1EG000816, Thecc1EG025499, Thecc1EG011524, Thecc1EG010289, Thecc1EG022965, Thecc1EG036542, Thecc1EG015219, Thecc1EG011753, Thecc1EG021324, Thecc1EG017019, Thecc1EG016306, Thecc1EG031080, Thecc1EG044249, Thecc1EG038031, Thecc1EG021167, Thecc1EG027093, Thecc1EG009244, Thecc1EG036285, Thecc1EG031953, Thecc1EG015809, Thecc1EG037871, Thecc1EG034905, Thecc1EG005126,
Thecc1EG036287, Thecc1EG000297, Thecc1EG011691, Thecc1EG002410, Thecc1EG046081, Thecc1EG040336, Thecc1EG004408, Thecc1EG014510, Thecc1EG035279, Thecc1EG023358, Thecc1EG037756, Thecc1EG002403, Thecc1EG008157, Thecc1EG042929, Thecc1EG020121, Thecc1EG046383, Thecc1EG033157, Thecc1EG041162, Thecc1EG045750, Thecc1EG006587, Thecc1EG034283, Thecc1EG019102, Thecc1EG011161, Thecc1EG037302, Thecc1EG005070,
Thecc1EG020090, Thecc1EG040248, Thecc1EG022433, Thecc1EG024956, Thecc1EG000552, Thecc1EG020085, Thecc1EG027489, Thecc1EG030548, Thecc1EG003004, Thecc1EG024928, Thecc1EG044775, Thecc1EG017900, Thecc1EG021857, Thecc1EG007736, Thecc1EG037876, Thecc1EG011123, Thecc1EG042204, Thecc1EG015799, Thecc1EG037799, Thecc1EG001455, Thecc1EG030228, Thecc1EG016982, Thecc1EG012532, Thecc1EG039855, Thecc1EG022547,
Thecc1EG043802, Thecc1EG019779, Thecc1EG010725, Thecc1EG014511, Thecc1EG001500, Thecc1EG036877, Thecc1EG021629, Thecc1EG000007, Thecc1EG013858, Thecc1EG024645, Thecc1EG040658, Thecc1EG011179, Thecc1EG006302, Thecc1EG021652, Thecc1EG001592, Thecc1EG037494, Thecc1EG001877, Thecc1EG030428, Thecc1EG041739, Thecc1EG002334, Thecc1EG045442, Thecc1EG035614, Thecc1EG033512, Thecc1EG022314, Thecc1EG036799,
Thecc1EG019993, Thecc1EG021688, Thecc1EG043647, Thecc1EG029035, Thecc1EG011684, Thecc1EG043485, Thecc1EG007300, Thecc1EG005621, Thecc1EG000377, Thecc1EG000723, Thecc1EG027550, Thecc1EG038050, Thecc1EG012267, Thecc1EG000095, Thecc1EG025753, Thecc1EG001390, Thecc1EG021675, Thecc1EG016202, Thecc1EG022785, Thecc1EG038860, Thecc1EG011296, Thecc1EG046891, Thecc1EG040179, Thecc1EG045243, Thecc1EG006046,
Thecc1EG005888, Thecc1EG024838, Thecc1EG040853, Thecc1EG005203, Thecc1EG015545, Thecc1EG034342, Thecc1EG041608, Thecc1EG045104, Thecc1EG029403, Thecc1EG018322, Thecc1EG022987, Thecc1EG038304, Thecc1EG017968, Thecc1EG022426, Thecc1EG022622, Thecc1EG037515, Thecc1EG027273, Thecc1EG019353, Thecc1EG012194, Thecc1EG009775, Thecc1EG001676, Thecc1EG034756, Thecc1EG001796, Thecc1EG022518, Thecc1EG046972,
Thecc1EG037256, Thecc1EG033399, Thecc1EG031579, Thecc1EG021745, Thecc1EG005762, Thecc1EG041746, Thecc1EG029728, Thecc1EG010056, Thecc1EG045151, Thecc1EG029469, Thecc1EG004492, Thecc1EG020756, Thecc1EG034248, Thecc1EG030483, Thecc1EG015028, Thecc1EG038130, Thecc1EG036282, Thecc1EG007182, Thecc1EG034666, Thecc1EG029429, Thecc1EG020525, Thecc1EG022087, Thecc1EG038232, Thecc1EG036511, Thecc1EG011953,
Thecc1EG000952, Thecc1EG035511, Thecc1EG025845, Thecc1EG029665, Thecc1EG042719, Thecc1EG043598, Thecc1EG001604, Thecc1EG005963, Thecc1EG020548, Thecc1EG002987, Thecc1EG022548, Thecc1EG036519, Thecc1EG029852, Thecc1EG035278, Thecc1EG022140, Thecc1EG032807, Thecc1EG029440, Thecc1EG034120, Thecc1EG034282, Thecc1EG041867, Thecc1EG006540, Thecc1EG004490, Thecc1EG000840, Thecc1EG026184, Thecc1EG017038,
Thecc1EG015749, Thecc1EG011260, Thecc1EG033955, Thecc1EG007543, Thecc1EG026358, Thecc1EG000865, Thecc1EG032982, Thecc1EG011498, Thecc1EG016866, Thecc1EG026779, Thecc1EG016670, Thecc1EG014735, Thecc1EG000324, Thecc1EG021264, Thecc1EG029543, Thecc1EG010129, Thecc1EG016897, Thecc1EG015026, Thecc1EG034370, Thecc1EG020328, Thecc1EG012197, Thecc1EG029480, Thecc1EG043844
